A KEGG organism pathway
Organism: Limnochorda pilosa (Prokaryotes > Bacteria > other Bacillota > Limnochorda)
Genes are placed on KEGG's reference pathway by orthology. The organism may not use every step.

## Genes
  LIP_3251: preprotein translocase subunit SecY [K03076]
  LIP_3286: preprotein translocase subunit SecE [K03073]
  LIP_1290: preprotein translocase subunit SecG [K03075]
  LIP_2638: preprotein translocase subunit SecD [K03072]
  LIP_2637: preprotein translocase subunit SecF [K03074]
  LIP_2640: preprotein translocase subunit YajC [K03210]
  LIP_3652: membrane protein [K03217]
  LIP_2946: preprotein translocase subunit SecA [K03070; EC 7.4.2.8]
  LIP_1628: signal recognition particle protein [K03106; EC 3.6.5.4]
  LIP_1626: cell division protein FtsY [K03110]
  LIP_3319: anion transporter [K01551; EC 7.3.2.7, 7.3.-.-]
  LIP_0382: twin-arginine translocation protein TatA [K03116]
  LIP_3163: preprotein translocase subunit TatA [K03116]
  LIP_1058: twin-arginine translocation protein, TatA/E family subunit [K03116]
  LIP_0785: preprotein translocase subunit TatA [K03116]
  LIP_3162: preprotein translocase subunit TatC [K03118]
  LIP_3313: preprotein translocase subunit TatC [K03118]
  LIP_0175: signal peptidase I [K03100; EC 3.4.21.89]
  LIP_3483: signal peptidase I [K03100; EC 3.4.21.89]
  LIP_1543: lipoprotein signal peptidase [K03101; EC 3.4.23.36]

This pathway is Protein export - Limnochorda pilosa.
KEGG pathway lpil03060
Class: Genetic Information Processing > Folding, sorting and degradation

The protein export is the active transport of proteins from the cytoplasm to the exterior of the cell, or to the periplasmic compartment in Gram-negative bacteria. The sec dependent pathway is the general protein export system that transports newly synthesized proteins into or across the cell membrane. The translocation channel is formed from a conserved trimeric membrane protein complex, called the Sec61/SecY complex. The twin-arginine translocation (Tat) pathway is another protein transport system that transports folded proteins in bacteria, archaea, and chloroplasts. Many Tat systems comprise three functionally different membrane proteins, TatA, TatB, and TatC, but TatA and TatE seem to have overlapping functions, with TatA having by far the more important role.
